# Degradation of flavonoids - Pedobacter steynii
KEGG pathway psty00946
Organism: Pedobacter steynii (Prokaryotes > Bacteria > Bacteroidota > Pedobacter)
The steps and any description are KEGG's general ones. This genome's genes are matched to them by orthology.
Class: Metabolism > Biosynthesis of other secondary metabolites

Flavonoids are polyphenolic compounds with the C6-C3-C6 skeleton structure. Natural flavonoids, including their O-glycoside and C-glycoside forms, are synthesized as plant secondary metabolites and thus ubiquitously found in foods of plant origin. Because of the potential health benefits of dietary flavonoids, there has been much interest in characterizing the involvement of gut microbiome and identifying key metabolites and their interactions. For example, equol metabolized from soy products is known to have estrogenic activity.

Reactions:
Daidzin => Daidzein. Daidzin + H2O <=> Daidzein + beta-D-Glucose (R13051, EC 3.2.1.21). Catalysed by beta-glucosidase: BFS30_08520, BFS30_13165, BFS30_09280, BFS30_14575, BFS30_08080; beta-glucosidase: BFS30_12870.
Genistin => Genistein. Genistin + H2O <=> Genistein + beta-D-Glucose (R13052, EC 3.2.1.21). Catalysed by beta-glucosidase: BFS30_08520, BFS30_13165, BFS30_09280, BFS30_14575, BFS30_08080; beta-glucosidase: BFS30_12870.
Rutin => Isoquercitrin. Rutin + H2O <=> Isoquercitrin + beta-L-Rhamnose (R13063, EC 3.2.1.40). Catalysed by alpha-L-rhamnosidase: BFS30_22000, BFS30_03670.
Isoquercitrin => Quercetin. Isoquercitrin + H2O <=> Quercetin + beta-D-Glucose (R13065, EC 3.2.1.21). Catalysed by beta-glucosidase: BFS30_08520, BFS30_13165, BFS30_09280, BFS30_14575, BFS30_08080; beta-glucosidase: BFS30_12870.
Naringin => Naringenin 7-O-beta-D-glucoside. Naringin + H2O <=> Naringenin 7-O-beta-D-glucoside + beta-L-Rhamnose (R13064, EC 3.2.1.40). Catalysed by alpha-L-rhamnosidase: BFS30_22000, BFS30_03670.
Naringenin 7-O-beta-D-glucoside => Naringenin. Naringenin 7-O-beta-D-glucoside + H2O <=> Naringenin + beta-D-Glucose (R13081, EC 3.2.1.21). Catalysed by beta-glucosidase: BFS30_08520, BFS30_13165, BFS30_09280, BFS30_14575, BFS30_08080; beta-glucosidase: BFS30_12870.
